Leukotriene B4 biosynthesis in Callorhinus ursinus

Class: Lipid metabolism. Proteins placed by automatic annotation (unreviewed entries).

Member: leukotriene-A4 hydrolase (EC 3.3.2.6). Genes: LTA4H (A0A3Q7PWM9)
  leukotriene A4 + H2O = leukotriene B4 [RHEA:22324]
